Fatty acid beta-oxidation in Methylocaldum marinum

Class: Lipid metabolism. Proteins placed by automatic annotation (unreviewed entries).

Member: 3-hydroxyacyl-CoA dehydrogenase (EC 1.1.1.35). Genes: sS8_4054 (A0A250KWI2)
  a (3S)-3-hydroxyacyl-CoA + NAD(+) = a 3-oxoacyl-CoA + NADH + H(+) [RHEA:22432]
